Organism: Syntrophothermus lipocalidus DSM 12680, genome GCF_000092405.1 (Clostridia); 4 of 9 orthologous groups of one pathway present.

- UbiA, 4-hydroxybenzoate polyprenyltransferase (COG0382; EC 2.5.1.39): SLIP_RS07135 (WP_013175604.1, 284 aa)
- UbiD, 3-polyprenyl-4-hydroxybenzoate decarboxylase catalytic subunit (COG0043; EC 4.1.1.98): SLIP_RS07140 (WP_013175605.1, 482 aa)
- UbiX, 3-polyprenyl-4-hydroxybenzoate decarboxylase partner subunit (COG0163; EC 2.5.1.129): SLIP_RS07130 (WP_013175603.1, 206 aa)
- AarF, Probable protein kinase of UbiI (COG0661): SLIP_RS06920 (WP_013175564.1, 547 aa)
Not found in this genome: UbiC (COG3161), UbiH (COG0654), UbiG (COG2227), COQ7 (COG2941), COQ4 (COG5031)

Pathway or system: Ubiquinone biosynthesis.
